TCA Cycle (SMP0646097)

Organism: Escherichia coli IHE3034
Category: Metabolite Pathway / Metabolic
Propagated by homology from SMP0000802

Description:
The citric acid cycle (also named tricarboxylic acid (TCA) cycle or the Krebs cycle), is a collection of 9 enzyme-catalyzed chemical reactions that occur in all living cells undergoing aerobic respiration. The citric acid cycle itself was officially identified in 1937 by Hans Adolf Krebs, who received the Nobel Prize for this discovery in 1953. In eukaryotes, the citric acid cycle occurs in the mitochondria. In prokaryotes, the TCA cycle occurs in the cytoplasm. The TCA cycle starts with acetyl-CoA, which is the “fuel†for the entire cycle. This important molecule comes from the breakdown of glycogen (a stored form of glucose), fats, and many amino acids. At beginning, acetyl-CoA first transfers its 2-carbon acetyl group to the 4-carbon acceptor compound called oxaloacetate to form the 6-carbon compound (citrate) for which the cycle is named. The resulting citrate will have numbers of chemical transformations, whereby it loses one carboxyl group (leading to the 5-carbon compound called alpha-ketoglutarate) and then a second carboxyl group (leading to the 4-carbon compound called succinate). Succinate molecule is further oxidized to fumarate, then malate and finally oxaloacetate. The regeneration of the 4-carbon oxaloacetate, allows the TCA cycle to continue. Oxidation step generates energy that is transferring energy-rich electrons for NAD+ to form NADH in TCA cycle. Each acetyl group will generate 3 NADH in TCA cycle.

Reactions among these elements:
1. L-Malic acid + NAD => Oxalacetic acid + NADH + Hydrogen Ion; catalyst: malate dehydrogenase, Malate dehydrogenase
2. Oxalacetic acid => Citric acid
3. Citric acid => Water + cis-Aconitic acid; catalyst: Aconitate hydratase 1
4. Quinone + Succinic acid <=> Fumaric acid + Hydroquinone; catalyst: Succinate dehydrogenase

Proteins:
Aconitate hydratase 1;   succinate:quinone oxidoreductase, FAD binding protein; succinate dehydrogenase, FeS subunit; succinate dehydrogenase fumarate reductase, membrane anchor subunit; Citrate synthase monomer; Malate dehydrogenase; Pyruvate dehydrogenase; Aconitate hydratase 2; succinate dehydrogenase

Genes in the diagram:
acnA, acnB

Compounds and other labels in the diagram:
2Fe-2S; 3Fe-4S iron-sulfur cluster; 4Fe-4S; Acetyl-CoA; Adenosine diphosphate; Adenosine triphosphate; Aspartate; Carbon dioxide; cis-Aconitic acid; Citric acid; Coenzyme A; D-threo-Isocitric acid; FAD; ferroheme b; Fumaric acid; Hydrogen Ion; Hydroquinone; L-Malic acid; NAD; NADH; NADP; NADPH; Ornithine; Oxalacetic acid; Oxoglutaric acid; Phosphate; Quinone; Succinic acid; Succinyl-CoA; Ubiquinol-1; Ubiquinone-1; Water

References:
PMID 9421904, PMID 1541275, PMID 9097039, PMID 8202364, PMID 9278503, PMID 16738553, PMID 6383359, PMID 8905232, PMID 6343122, PMID 7028159, PMID 8108402, PMID 9199437